MapMan bin: Protein biosynthesis > aminoacyl-tRNA synthetase activities > serine-tRNA ligase
Species: Arabidopsis thaliana
Database: MapMan bin assignment (PLAZA 5.0)
Identifier: 17.2.18
Parent bin: Protein biosynthesis > aminoacyl-tRNA synthetase activities

Genes assigned to this bin (2):
- AT5G27470 (seryl-tRNA synthetase / serine-tRNA ligase)
- SRS (Seryl-tRNA synthetase)
